Organism: Penicillium digitatum PHI26. Proteins placed by automatic annotation (unreviewed entries).

Sub-pathway: CDP-diacylglycerol from sn-glycerol 3-phosphate
Step 3 of 3: phosphatidate cytidylyltransferase (EC 2.7.7.41). Genes: PDIG_40220 (K9GDY0)
  a 1,2-diacyl-sn-glycero-3-phosphate + CTP + H(+) = a CDP-1,2-diacyl-sn-glycerol + diphosphate [RHEA:16229]

Not placed at a step:
Other members. Genes: PDIG_57520 (K9G9U1)

Pathway: CDP-diacylglycerol biosynthesis (phospholipid metabolism) in Penicillium digitatum PHI26.
